Translation factors in Ferruginibacter albus KIS38-8

Genome GCF_020042285.1 (Bacteroidota); 12 of 21 orthologous groups present.

- SUI1, Translation initiation factor 1 (eIF-1/SUI1) (COG0023): K9M53_RS13995 (WP_224015996.1, 116 aa)
- TufA, Translation elongation factor EF-Tu, a GTPase (COG0050): K9M53_RS07550 (WP_224019020.1, 395 aa)
- Pth, Peptidyl-tRNA hydrolase (COG0193; EC 3.1.1.29): K9M53_RS03420 (WP_224018017.1, 192 aa)
  an N-acyl-L-alpha-aminoacyl-tRNA + H2O = an N-acyl-L-amino acid + a tRNA + H(+)
- PrfA, Protein chain release factor RF1 (COG0216): K9M53_RS15160 (WP_224016511.1, 354 aa)
- Efp, Translation elongation factor P (EF-P)/translation initiation factor 5A (eIF-5A) (COG0231): K9M53_RS09785 (WP_224014294.1, 188 aa)
- Tsf, Translation elongation factor EF-Ts (COG0264): K9M53_RS00965 (WP_224017123.1, 274 aa)
- InfC, Translation initiation factor IF-3 (COG0290): K9M53_RS11265 (WP_224014914.1, 191 aa)
- InfA, Translation initiation factor IF-1 (COG0361): K9M53_RS04305 (WP_224018339.1, 72 aa)
- FusA, Translation elongation factor EF-G, a GTPase (COG0480): K9M53_RS02650 (WP_224017734.1, 717 aa)
- InfB, Translation initiation factor IF-2, a GTPase (COG0532): K9M53_RS15740 (WP_224016698.1, 952 aa)
- PrfB, Protein chain release factor PrfB (COG1186): K9M53_RS02250 (WP_224017595.1, 130 aa), K9M53_RS07225 (WP_224018959.1, 363 aa)
- PrfC, Peptide chain release factor RF-3 (COG4108): K9M53_RS05360 (WP_224018597.1, 528 aa)
Not found in this genome: SUI2 (COG1093), GCD2 (COG1184), eRF1 (COG1503), GCD7 (COG1601), TIF6 (COG1976), EFB1 (COG2092), SelB (COG3276), TEF1 (COG5256), GCD11 (COG5257)
